# Coenzyme metabolism > tetrahydrofolate metabolism > pterin biosynthesis > GTP-cyclohydrolase (GCH1)

Organism: Spirodela polyrhiza
Source: MapMan bin assignment (PLAZA 5.0)

Genes assigned to this bin (1):
- Spipo13G0029100

Identifier: 7.5.2.1
Parent bin: Coenzyme metabolism > tetrahydrofolate metabolism > pterin biosynthesis
